One subsystem of EMBL GEMs Acinetobacter indicus CIP 110367, a genome-scale metabolic model of Acinetobacter indicus CIP 110367: 46 reactions and 25 genes.
The model file names no subsystems; reactions are grouped by the subsystem or pathway that their identifiers have in BiGG, VMH, KEGG or MetaCyc, so a group may be only a fragment of its pathway.

- Butanoyl-CoA + Flavin adenine dinucleotide oxidized <=> Crotonoyl-CoA + Flavin adenine dinucleotide reduced in the cytosol. Acyl-CoA dehydrogenase (butanoyl-CoA) (EC 1.3.99.3), encoded by WP_016658187.1 or WP_016658188.1 or WP_016658536.1 or WP_016658641.1 or WP_016659090.1 or WP_016659207.1.
- (S)-3-Hydroxybutanoyl-CoA <=> Crotonoyl-CoA + H2O in the cytosol. 3-hydroxyacyl-CoA dehydratase (3-hydroxybutanoyl-CoA) (EC 4.2.1.55), encoded by WP_016659666.1 or WP_016660016.1.
- Flavin adenine dinucleotide oxidized + Hexanoyl-CoA (n-C6:0CoA) <=> Flavin adenine dinucleotide reduced + Trans-Hex-2-enoyl-CoA in the cytosol. Acyl-CoA dehydrogenase (hexanoyl-CoA) (EC 1.3.99.3), encoded by WP_016658187.1 or WP_016658188.1 or WP_016658536.1 or WP_016658641.1 or WP_016659090.1 or WP_016659207.1.
- (S)-3-Hydroxyhexanoyl-CoA <=> H2O + Trans-Hex-2-enoyl-CoA in the cytosol. 3-hydroxyacyl-CoA dehydratase (3-hydroxyhexanoyl-CoA) (EC 4.2.1.74), encoded by GA693_RS09565 or WP_016659666.1 or WP_016660016.1.
- Flavin adenine dinucleotide oxidized + Octanoyl-CoA (n-C8:0CoA) <=> Flavin adenine dinucleotide reduced + Trans-Oct-2-enoyl-CoA in the cytosol. Acyl-CoA dehydrogenase (octanoyl-CoA) (EC 1.3.99.3), encoded by WP_016658187.1 or WP_016658188.1 or WP_016658536.1 or WP_016658641.1 or WP_016659207.1.
- (S)-3-Hydroxyoctanoyl-CoA <=> H2O + Trans-Oct-2-enoyl-CoA in the cytosol. 3-hydroxyacyl-CoA dehydratase (3-hydroxyoctanoyl-CoA) (EC 4.2.1.74), encoded by GA693_RS09565 or WP_016659666.1 or WP_016660016.1.
- Dodecanoyl-CoA (n-C12:0CoA) + Flavin adenine dinucleotide oxidized => Trans-Dodec-2-enoyl-CoA + Flavin adenine dinucleotide reduced in the cytosol. Acyl-CoA dehydrogenase (dodecanoyl-CoA) (EC 1.3.99.3), encoded by WP_016658187.1 or WP_016658188.1 or WP_016658536.1 or WP_016658641.1 or WP_016659207.1.
- (S)-3-Hydroxydodecanoyl-CoA <=> Trans-Dodec-2-enoyl-CoA + H2O in the cytosol. 3-hydroxyacyl-CoA dehydratase (3-hydroxydodecanoyl-CoA) (EC 4.2.1.74), encoded by WP_016659666.1 or WP_016660016.1.
- Flavin adenine dinucleotide oxidized + Tetradecanoyl-CoA (n-C14:0CoA) <=> Flavin adenine dinucleotide reduced + Trans-Tetradec-2-enoyl-CoA in the cytosol. Acyl-CoA dehydrogenase (tetradecanoyl-CoA) (EC 1.3.99.3), encoded by WP_016658187.1 or WP_016658188.1 or WP_016658536.1 or WP_016658641.1 or WP_016659207.1.
- Tetradecenoyl-CoA (n-C14:1CoA) <=> Trans-Tetradec-2-enoyl-CoA in the cytosol. 3-cis-2-trans-enoyl-CoA isomerase (EC 5.3.3.8), encoded by WP_016659335.1 or WP_016660016.1.
- (S)-3-Hydroxytetradecanoyl-CoA <=> H2O + Trans-Tetradec-2-enoyl-CoA in the cytosol. 3-hydroxyacyl-CoA dehydratase (3-hydroxytetradecanoyl-CoA) (EC 4.2.1.74), encoded by GA693_RS09565 or WP_016659666.1 or WP_016660016.1.
- Flavin adenine dinucleotide oxidized + Stearoyl-CoA (n-C18:0CoA) <=> Flavin adenine dinucleotide reduced + Trans-Octadec-2-enoyl-CoA in the cytosol. Acyl-CoA dehydrogenase (octadecanoyl-CoA), encoded by WP_016658187.1 or WP_016658188.1 or WP_016658536.1 or WP_016658641.1 or WP_016659207.1.
- Octadecenoyl-CoA (n-C18:1CoA) <=> Trans-Octadec-2-enoyl-CoA in the cytosol. 3-cis-2-trans-enoyl-CoA isomerase (EC 5.3.3.8), encoded by WP_016659335.1 or WP_016660016.1.
- (S)-3-Hydroxyoctadecanoyl-CoA <=> H2O + Trans-Octadec-2-enoyl-CoA in the cytosol. 3-hydroxyacyl-CoA dehydratase (3-hydroxyoctadecanoyl-CoA) (EC 4.2.1.134), encoded by WP_016660016.1.
- Hexadecenoyl-CoA (n-C16:1CoA) <=> Trans-Hexadec-2-enoyl-CoA in the cytosol. 3-cis-2-trans-enoyl-CoA isomerase (EC 5.3.3.8), encoded by WP_016659335.1 or WP_016660016.1.
- Flavin adenine dinucleotide oxidized + Palmitoyl-CoA (n-C16:0CoA) <=> Flavin adenine dinucleotide reduced + Trans-Hexadec-2-enoyl-CoA in the cytosol. Acyl-CoA dehydrogenase (hexadecanoyl-CoA) (EC 1.3.99.3), encoded by WP_016658187.1 or WP_016658188.1 or WP_016658536.1 or WP_016658641.1 or WP_016659207.1.
- (S)-3-Hydroxyhexadecanoyl-CoA <=> H2O + Trans-Hexadec-2-enoyl-CoA in the cytosol. 3-hydroxyacyl-CoA dehydratase (3-hydroxyhexadecanoyl-CoA) (EC 4.2.1.74), encoded by GA693_RS09565 or WP_016659666.1 or WP_016660016.1.
- (S)-3-Hydroxydecanoyl-CoA <=> Trans-Dec-2-enoyl-CoA + H2O in the cytosol. 3-hydroxyacyl-CoA dehydratase (3-hydroxydecanoyl-CoA) (EC 4.2.1.74), encoded by GA693_RS09565 or WP_016659666.1 or WP_016660016.1.
- Decanoyl-CoA (n-C10:0CoA) + Flavin adenine dinucleotide oxidized <=> Trans-Dec-2-enoyl-CoA + Flavin adenine dinucleotide reduced in the cytosol. Acyl-CoA dehydrogenase (decanoyl-CoA) (EC 1.3.99.3), encoded by WP_016658187.1 or WP_016658188.1 or WP_016658536.1 or WP_016658641.1 or WP_016659207.1.
- (S)-3-Hydroxybutanoyl-CoA + Nicotinamide adenine dinucleotide => Acetoacetyl-CoA + H+ + Nicotinamide adenine dinucleotide - reduced in the cytosol. 3-hydroxyacyl-CoA dehydrogenase (acetoacetyl-CoA) (EC 1.1.1.35), encoded by GA693_RS06285 or WP_016659335.1 or WP_016659666.1.
- 2 Acetyl-CoA <=> Acetoacetyl-CoA + Coenzyme A in the cytosol. Acetyl-CoA C-acetyltransferase (EC 2.3.1.9), encoded by WP_004975824.1 or WP_016658114.1 or WP_016659065.1 or WP_016659812.1.
- Acetoacetyl-CoA + Coenzyme A => 2 Acetyl-CoA in the cytosol. 3-ketoacyl-CoA thiolase (EC 2.3.1.9), encoded by WP_004975824.1 or WP_005175806.1 or WP_016659065.1.
- Acetyl-CoA + Butanoyl-CoA <=> 3-Oxohexanoyl-CoA + Coenzyme A in the cytosol. Acetyl-CoA C-acyltransferase (butanoyl-CoA) (r) (EC 2.3.1.9), encoded by WP_004975824.1 or WP_016659065.1 or WP_016659812.1.
- Acetyl-CoA + Hexanoyl-CoA (n-C6:0CoA) <=> 3-Oxooctanoyl-CoA + Coenzyme A in the cytosol. Acetyl-CoA C-acyltransferase (hexanoyl-CoA) (r) (EC 2.3.1.9), encoded by WP_004975824.1 or WP_016659065.1 or WP_016659812.1.
- 3-Oxooctanoyl-CoA + H+ + Nicotinamide adenine dinucleotide - reduced <=> (S)-3-Hydroxyoctanoyl-CoA + Nicotinamide adenine dinucleotide in the cytosol. 3-hydroxyacyl-CoA dehydrogenase (3-oxooctanoyl-CoA) (EC 1.1.1.35), no gene assigned.
- (S)-3-Hydroxyoctanoyl-CoA + Nicotinamide adenine dinucleotide => 3-Oxooctanoyl-CoA + H+ + Nicotinamide adenine dinucleotide - reduced in the cytosol. 3-hydroxyacyl-CoA dehydrogenase (3-oxooctanoyl-CoA) (EC 1.1.1.35), encoded by GA693_RS06285 or WP_016659335.1 or WP_016659666.1.
- Acetyl-CoA + Octanoyl-CoA (n-C8:0CoA) <=> 3-Oxodecanoyl-CoA + Coenzyme A in the cytosol. Acetyl-CoA C-acyltransferase (octanoyl-CoA) (r) (EC 2.3.1.9), encoded by WP_004975824.1 or WP_016659065.1 or WP_016659812.1.
- Acetyl-CoA + Dodecanoyl-CoA (n-C12:0CoA) <=> 3-Oxotetradecanoyl-CoA + Coenzyme A in the cytosol. Acetyl-CoA C-acyltransferase (dodecanoyl-CoA) (r) (EC 2.3.1.9), encoded by WP_004975824.1 or WP_016659065.1 or WP_016659812.1.
- 3-Oxotetradecanoyl-CoA + H+ + Nicotinamide adenine dinucleotide - reduced <=> (S)-3-Hydroxytetradecanoyl-CoA + Nicotinamide adenine dinucleotide in the cytosol. 3-hydroxyacyl-CoA dehydrogenase (3-oxotetradecanoyl-CoA) (EC 1.1.1.35), no gene assigned.
- (S)-3-Hydroxytetradecanoyl-CoA + Nicotinamide adenine dinucleotide => 3-Oxotetradecanoyl-CoA + H+ + Nicotinamide adenine dinucleotide - reduced in the cytosol. 3-hydroxyacyl-CoA dehydrogenase (3-oxotetradecanoyl-CoA) (EC 1.1.1.35), encoded by GA693_RS06285 or WP_016659335.1 or WP_016659666.1.
- Acetyl-CoA + Tetradecanoyl-CoA (n-C14:0CoA) <=> 3-Oxohexadecanoyl-CoA + Coenzyme A in the cytosol. Acetyl-CoA C-acyltransferase (tetradecanoyl-CoA) (r) (EC 2.3.1.9), encoded by WP_004975824.1 or WP_016659065.1 or WP_016659812.1.
- 3-Oxohexadecanoyl-CoA + H+ + Nicotinamide adenine dinucleotide - reduced <=> (S)-3-Hydroxyhexadecanoyl-CoA + Nicotinamide adenine dinucleotide in the cytosol. 3-hydroxyacyl-CoA dehydrogenase (3-oxohexadecanoyl-CoA) (EC 1.1.1.35), no gene assigned.
- (S)-3-Hydroxyhexadecanoyl-CoA + Nicotinamide adenine dinucleotide => 3-Oxohexadecanoyl-CoA + H+ + Nicotinamide adenine dinucleotide - reduced in the cytosol. 3-hydroxyacyl-CoA dehydrogenase (3-oxohexadecanoyl-CoA) (EC 1.1.1.35), encoded by GA693_RS06285 or WP_016659335.1 or WP_016659666.1.
- 3-Oxooctadecanoyl-CoA + Coenzyme A <=> Acetyl-CoA + Palmitoyl-CoA (n-C16:0CoA) in the cytosol. Acetyl-CoA acyltransferase (hexadecanoyl-CoA), (r), encoded by WP_004975824.1 or WP_016659065.1 or WP_016659812.1.
- Acetyl-CoA + ATP + Bicarbonate => ADP + H+ + Malonyl-CoA + Phosphate in the cytosol. Acetyl-CoA carboxylase (EC 6.4.1.2), encoded by accB and accD and WP_016658161.1 and WP_016659514.1.
- Acyl carrier protein + Malonyl-CoA <=> Coenzyme A + Malonyl-[acyl-carrier protein] in the cytosol. Malonyl-CoA-ACP transacylase (EC 2.3.1.86), encoded by WP_016659871.1 or (acpP and WP_016659871.1).
- Acetyl-ACP + H+ + Malonyl-[acyl-carrier protein] => Acyl carrier protein + Acetoacetyl-ACP + CO2 in the cytosol. Beta-ketoacyl-ACP synthase (EC 2.3.1.86), encoded by GA693_RS08970 or WP_016659123.1.
- Acyl carrier protein + Acetyl-CoA <=> Acetyl-ACP + Coenzyme A in the cytosol. Acetyl-CoA ACP transacylase (EC 2.3.1.86), encoded by GA693_RS08970 or WP_016659123.1.
- Acetyl-CoA + H+ + Malonyl-[acyl-carrier protein] => Acetoacetyl-ACP + CO2 + Coenzyme A in the cytosol. Beta-ketoacyl-ACP synthase (2) (EC 2.3.1.180), encoded by WP_016659123.1.
- Dodecanoyl-ACP (n-C12:0ACP) + 2 H+ + Malonyl-[acyl-carrier protein] + Nicotinamide adenine dinucleotide phosphate - reduced => (R)-3-Hydroxytetradecanoyl-[acyl-carrier protein] + Acyl carrier protein + CO2 + Nicotinamide adenine dinucleotide phosphate in the cytosol. 3-hydroxy-myristoyl-ACP synthesis, encoded by GA693_RS08970 and WP_016659872.1.
- H+ + Malonyl-[acyl-carrier protein] => Acetyl-ACP + CO2 in the cytosol. Malonyl-ACP decarboxylase (EC 4.1.1.87), encoded by GA693_RS08970 or WP_016659123.1.
- (S)-3-Hydroxyhexanoyl-CoA + Nicotinamide adenine dinucleotide => 3-Oxohexanoyl-CoA + H+ + Nicotinamide adenine dinucleotide - reduced in the cytosol. 3-hydroxyacyl-CoA dehydrogenase (3-oxohexanoyl-CoA) (EC 1.1.1.35), encoded by GA693_RS06285 or WP_016659335.1 or WP_016659666.1.
- (S)-3-Hydroxydecanoyl-CoA + Nicotinamide adenine dinucleotide => 3-Oxodecanoyl-CoA + H+ + Nicotinamide adenine dinucleotide - reduced in the cytosol. 3-hydroxyacyl-CoA dehydrogenase (3-oxodecanoyl-CoA) (EC 1.1.1.35), encoded by GA693_RS06285 or WP_016659335.1 or WP_016659666.1.
- (S)-3-Hydroxydodecanoyl-CoA + Nicotinamide adenine dinucleotide => 3-Oxododecanoyl-CoA + H+ + Nicotinamide adenine dinucleotide - reduced in the cytosol. 3-hydroxyacyl-CoA dehydrogenase (3-oxododecanoyl-CoA) (EC 1.1.1.35), encoded by GA693_RS06285 or WP_016659335.1 or WP_016659666.1.
- 3-Oxododecanoyl-CoA + Coenzyme A => Acetyl-CoA + Decanoyl-CoA (n-C10:0CoA) in the cytosol. Acetyl-CoA C-acyltransferase (decanoyl-CoA) (r) (EC 2.3.1.9), encoded by WP_004975824.1 or WP_016659065.1 or WP_016659812.1.
- (S)-3-Hydroxyoctadecanoyl-CoA + Nicotinamide adenine dinucleotide => 3-Oxooctadecanoyl-CoA + H+ + Nicotinamide adenine dinucleotide - reduced in the cytosol. 3-hydroxyacyl-CoA dehydrogenase (3-oxooctadecanoyl-CoA) (EC 1.1.1.35), encoded by WP_016659335.1.

Subsystem: Membrane Lipid Metabolism